Glycerol degradation via glycerol kinase pathway in Azospirillum lipoferum 4B

Class: Polyol metabolism. Proteins placed by automatic annotation (unreviewed entries).

Sub-pathway: sn-glycerol 3-phosphate from glycerol
Step 1 of 1: glycerol kinase (EC 2.7.1.30). Genes: glpK (AZOLI_p50190, G7ZI74)
  glycerol + ATP = sn-glycerol 3-phosphate + ADP + H(+) [RHEA:21644]
